Nucleotide excision repair - Desulfatibacillum aliphaticivorans
KEGG pathway dal03420
Organism: Desulfatibacillum aliphaticivorans (Prokaryotes > Bacteria > Thermodesulfobacteriota > Desulfatibacillum)
The steps and any description are KEGG's general ones. This genome's genes are matched to them by orthology.
Class: Genetic Information Processing > Replication and repair

[Genes]
- Dalk_0050: transcription-repair coupling factor [K03723; EC 5.6.2.4]
- Dalk_3467: excinuclease ABC, A subunit [K03701]
- Dalk_0770: excinuclease ABC, B subunit [K03702]
- Dalk_0774: excinuclease ABC, C subunit [K03703]
- Dalk_2844: UvrD/REP helicase [K03657; EC 5.6.2.4]
- Dalk_3465: UvrD/REP helicase [K03657; EC 5.6.2.4]
- Dalk_2747: DNA polymerase I [K02335; EC 2.7.7.7]
- Dalk_0040: DNA ligase (NAD(+)) [K01972; EC 6.5.1.2]
